Organism: Rothia dentocariosa ATCC 17931, genome GCF_000164695.2 (Actinomycetota); 2 of 8 orthologous groups of one pathway present.

- CysE, Serine acetyltransferase (COG1045; EC 2.3.1.30): HMPREF0733_RS10340 (WP_041321815.1, 194 aa)
  L-serine + acetyl-CoA = O-acetyl-L-serine + CoA
- CysK, Cysteine synthase (COG0031; EC 2.5.1.47): HMPREF0733_RS10335 (WP_004004913.1, 311 aa)
  O-acetyl-L-serine + hydrogen sulfide = L-cysteine + acetate
Not found in this genome: CysN (COG2895), MET3 (COG2046), CysC (COG0529), CysH (COG0175), CysJ (COG0369), CysI (COG0155)

Pathway or system: Cysteine biosynthesis.
